A KEGG organism pathway
Organism: Agarivorans sp. OAG1 (Prokaryotes > Bacteria > other Gammaproteobacteria > Agarivorans)
Genes are placed on KEGG's reference pathway by orthology. The organism may not use every step.

[Genes]
OAG1_32080: peptidyl-prolyl cis-trans isomerase [K03767; EC 5.2.1.8]

This pathway is Viral life cycle - HIV-1 - Agarivorans sp. OAG1.
KEGG pathway agar03250
Class: Genetic Information Processing > Information processing in viruses
